Organism: Carica papaya
Source: MapMan bin assignment (PLAZA 5.0)

Endoribonuclease (5):
Cpa.g.sc14.183, Cpa.g.sc34.104, Cpa.g.sc59.3, Cpa.g.sc746.3, Cpa.g.sc87.25

Regulatory factor (5):
Cpa.g.sc92.23, Cpa.g.sc83.75, Cpa.g.sc112.6, Cpa.g.sc1427.1, Cpa.g.sc13.245

Regulatory factor (1):
Cpa.g.sc25.147

Regulatory factor (6):
Cpa.g.sc198.41, Cpa.g.sc62.34, Cpa.g.sc64.4, Cpa.g.sc84.66, Cpa.g.sc97.13, Cpa.g.sc97.14

Ribonuclease (1):
Cpa.g.sc13.196

MapMan bin: RNA processing > mRNA sequestration
Identifier: 16.8
Parent bin: RNA processing
Child terms with annotated genes: RNA processing > mRNA sequestration > mRNA endoribonuclease (G3BP) (5); RNA processing > mRNA sequestration > mRNA-binding regulatory factor (TZF) (5); RNA processing > mRNA sequestration > mRNA-binding regulatory factor (UBP1) (1); RNA processing > mRNA sequestration > mRNA-binding regulatory factor (RBP45/47) (6); RNA processing > mRNA sequestration > ribonuclease (TSN) (1)
